MapMan bin: Cell wall organisation > sporopollenin
Species: Vanilla planifolia
Database: MapMan bin assignment (PLAZA 5.0)
Identifier: 21.8
Parent bin: Cell wall organisation
Child terms with annotated genes: Cell wall organisation > sporopollenin > biosynthesis (6); Cell wall organisation > sporopollenin > export (1); Cell wall organisation > sporopollenin > exine wall formation (3)

Cell wall organisation > sporopollenin > biosynthesis (6):
- HPP92_018848
- HPP92_004158
- HPP92_012981
- HPP92_018916
- HPP92_021853
- HPP92_018896

Cell wall organisation > sporopollenin > export (1):
HPP92_026181

Cell wall organisation > sporopollenin > exine wall formation (3):
HPP92_001138, HPP92_018041, HPP92_020112
